A KEGG organism pathway
Organism: Atta colombica (Eukaryotes > Animals > Insects > Hymenoptera)
Genes are placed on KEGG's reference pathway by orthology. The organism may not use every step.
Only part of this genome's gene assignments is listed here.

Genes:
Cdk7 (108692021): LOW QUALITY PROTEIN: cyclin-dependent kinase 7 [K02202; EC 2.7.11.22, 2.7.11.23]
DNApol-epsilon255 (108685688): DNA polymerase epsilon catalytic subunit A [K02324; EC 2.7.7.7]
DNApol-epsilon58 (108694121): DNA polymerase epsilon subunit 2 [K02325; EC 2.7.7.7]
Chrac-14 (108685243): DNA polymerase epsilon subunit 3 [K02326; EC 2.7.7.7]
DNApol-delta (108686475): DNA polymerase delta catalytic subunit [K02327; EC 2.7.7.7]
RpII215 (108692661): DNA-directed RNA polymerase II subunit RPB1 [K03006; EC 2.7.7.6]
Rpb10 (108690082): DNA-directed RNA polymerases I, II, and III subunit RPABC5 [K03007]
Rpb11 (108692935): DNA-directed RNA polymerase II subunit RPB11 [K03008]
RpII140 (108688133): DNA-directed RNA polymerase II subunit RPB2 [K03010; EC 2.7.7.6]
RpII33 (108689326): DNA-directed RNA polymerase II subunit RPB3 [K03011]
Rpb5 (108690913): DNA-directed RNA polymerases I, II, and III subunit RPABC1 [K03013]
RpII18 (108691627): DNA-directed RNA polymerases I, II, and III subunit RPABC2 [K03014]
Rpb7 (108689529): DNA-directed RNA polymerase II subunit RPB7 [K03015]
Rpb8 (108694742): DNA-directed RNA polymerases I, II, and III subunit RPABC3 [K03016]
Tfb1 (108693298): transcription initiation factor TFIIH subunit 1 [K03141]
Ssl1 (108692796): transcription initiation factor TFIIH subunit 2 [K03142]
Tfb4 (108691775): transcription initiation factor TFIIH subunit 3 [K03143]
mrn (108692868): transcription initiation factor TFIIH subunit 4 [K03144]
108691943: DNA polymerase delta subunit 3 [K03504]
PolE4 (108687838): DNA polymerase epsilon subunit 4 [K03506; EC 2.7.7.7]
Roc1a (108686312): RING-box protein 1A [K03868; EC 2.3.2.32]
PCNA (108694135): proliferating cell nuclear antigen [K04802]
CycH (108689061): cyclin H [K06634]
RpA-70 (108692600): replication factor A1 [K07466]
Cul4 (108689376): cullin-4A [K10609]
pic (108685539): DNA damage-binding protein 1 [K10610]
DNAlig1 (108693079): DNA ligase 1 isoform X1 [K10747; EC 6.5.1.1, 6.5.1.6, 6.5.1.7]
Gnf1 (108685870): replication factor C subunit 1 [K10754]
RfC4 (108685666): replication factor C subunit 2 [K10755]
Xpc (108689806): xeroderma pigmentosum group C-complementing protein [K10838]
Rad23 (108684642): UV excision repair protein RAD23 [K10839]
108689068: DNA excision repair protein ERCC-6 [K10841]
Mat1 (108687698): CDK-activating kinase assembly factor MAT1 [K10842]
hay (108686374): DNA excision repair protein haywire isoform X1 [K10843; EC 5.6.2.4]
Xpd (108693650): TFIIH basal transcription factor complex helicase XPD subunit isoform X1 [K10844; EC 5.6.2.3]
Tfb5 (108688081): TFIIH basal transcription factor complex TTD-A subunit [K10845]
mus201 (108692546): DNA excision repair protein ERCC-5 [K10846]
Xpac (108692794): DNA-repair protein complementing XP-A cells [K10847]
mei-9 (108685004): DNA excision repair protein ERCC-4 [K10848; EC 3.1.-.-]
Polr2M (108684181): DNA-directed RNA polymerase II subunit GRINL1A [K21987]

The pathway described above: Nucleotide excision repair - Atta colombica
KEGG pathway acoc03420
Class: Genetic Information Processing > Replication and repair
